EMBL GEMs Rhizobium flavum YW14: Membrane Lipid Metabolism
Organism: Rhizobium flavum YW14
58 reactions and 37 genes.
The model file names no subsystems; reactions are grouped by the subsystem or pathway that their identifiers have in BiGG, VMH, KEGG or MetaCyc, so a group may be only a fragment of its pathway.

- Butanoyl-CoA + FAD <-> Crotonoyl-CoA + FADH2 in the cytosol. Acyl-CoA dehydrogenase (butanoyl-CoA) (EC 1.3.99.3), encoded by WP_003501307.1 or WP_077545869.1 or WP_077547525.1 or WP_077548133.1 or WP_077548666.1 or WP_077549919.1.
- (S)-3-Hydroxybutanoyl-CoA <-> Crotonoyl-CoA + H2O in the cytosol. 3-hydroxyacyl-CoA dehydratase (3-hydroxybutanoyl-CoA) (EC 4.2.1.55), encoded by WP_077545931.1 or WP_077546537.1 or WP_077547429.1 or WP_077548663.1 or WP_077548667.1 or WP_077549920.1.
- FAD + Hexanoyl-CoA (n-C6:0CoA) <-> FADH2 + Trans-Hex-2-enoyl-CoA in the cytosol. Acyl-CoA dehydrogenase (hexanoyl-CoA) (EC 1.3.99.3), encoded by WP_003501307.1 or WP_077545869.1 or WP_077547525.1 or WP_077548133.1 or WP_077548666.1 or WP_077549919.1.
- (S)-3-Hydroxyhexanoyl-CoA <-> H2O + Trans-Hex-2-enoyl-CoA in the cytosol. 3-hydroxyacyl-CoA dehydratase (3-hydroxyhexanoyl-CoA) (EC 4.2.1.74), encoded by WP_077547429.1 or WP_077548663.1 or WP_077548667.1 or WP_077549920.1.
- FAD + Octanoyl-CoA (n-C8:0CoA) <-> FADH2 + Trans-Oct-2-enoyl-CoA in the cytosol. Acyl-CoA dehydrogenase (octanoyl-CoA) (EC 1.3.99.3), encoded by WP_003501307.1 or WP_077547525.1 or WP_077548133.1 or WP_077548666.1 or WP_077549919.1.
- (S)-3-Hydroxyoctanoyl-CoA <-> H2O + Trans-Oct-2-enoyl-CoA in the cytosol. 3-hydroxyacyl-CoA dehydratase (3-hydroxyoctanoyl-CoA) (EC 4.2.1.74), encoded by WP_077547429.1 or WP_077548663.1 or WP_077548667.1 or WP_077549920.1.
- Dodecanoyl-CoA (n-C12:0CoA) + FAD -> Trans-Dodec-2-enoyl-CoA + FADH2 in the cytosol. Acyl-CoA dehydrogenase (dodecanoyl-CoA) (EC 1.3.99.3), encoded by WP_003501307.1 or WP_077547525.1 or WP_077548133.1 or WP_077548666.1 or WP_077549919.1.
- (S)-3-Hydroxydodecanoyl-CoA <-> Trans-Dodec-2-enoyl-CoA + H2O in the cytosol. 3-hydroxyacyl-CoA dehydratase (3-hydroxydodecanoyl-CoA) (EC 4.2.1.74), encoded by WP_077547429.1 or WP_077548663.1 or WP_077548667.1 or WP_077549920.1.
- FAD + Tetradecanoyl-CoA (n-C14:0CoA) <-> FADH2 + Trans-Tetradec-2-enoyl-CoA in the cytosol. Acyl-CoA dehydrogenase (tetradecanoyl-CoA) (EC 1.3.99.3), encoded by WP_003501307.1 or WP_077547525.1 or WP_077548133.1 or WP_077548666.1 or WP_077549919.1.
- Tetradecenoyl-CoA (n-C14:1CoA) <-> Trans-Tetradec-2-enoyl-CoA in the cytosol. 3-cis-2-trans-enoyl-CoA isomerase (EC 5.3.3.8), encoded by WP_077546414.1 or WP_077548663.1 or WP_077548667.1 or WP_077549920.1.
- (S)-3-Hydroxytetradecanoyl-CoA <-> H2O + Trans-Tetradec-2-enoyl-CoA in the cytosol. 3-hydroxyacyl-CoA dehydratase (3-hydroxytetradecanoyl-CoA) (EC 4.2.1.74), encoded by WP_077547429.1 or WP_077548663.1 or WP_077548667.1 or WP_077549920.1.
- FAD + Stearoyl-CoA (n-C18:0CoA) <-> FADH2 + Trans-Octadec-2-enoyl-CoA in the cytosol. Acyl-CoA dehydrogenase (octadecanoyl-CoA), encoded by WP_003501307.1 or WP_077547525.1 or WP_077548133.1 or WP_077548666.1 or WP_077549919.1.
- Octadecenoyl-CoA (n-C18:1CoA) <-> Trans-Octadec-2-enoyl-CoA in the cytosol. 3-cis-2-trans-enoyl-CoA isomerase (EC 5.3.3.8), encoded by WP_077546414.1 or WP_077548663.1 or WP_077548667.1 or WP_077549920.1.
- (S)-3-Hydroxyoctadecanoyl-CoA <-> H2O + Trans-Octadec-2-enoyl-CoA in the cytosol. 3-hydroxyacyl-CoA dehydratase (3-hydroxyoctadecanoyl-CoA) (EC 4.2.1.134), encoded by WP_077548663.1 or WP_077548667.1 or WP_077549920.1.
- Hexadecenoyl-CoA (n-C16:1CoA) <-> Trans-Hexadec-2-enoyl-CoA in the cytosol. 3-cis-2-trans-enoyl-CoA isomerase (EC 5.3.3.8), encoded by WP_077546414.1 or WP_077548663.1 or WP_077548667.1 or WP_077549920.1.
- FAD + Palmitoyl-CoA (n-C16:0CoA) <-> FADH2 + Trans-Hexadec-2-enoyl-CoA in the cytosol. Acyl-CoA dehydrogenase (hexadecanoyl-CoA) (EC 1.3.99.3), encoded by WP_003501307.1 or WP_077547525.1 or WP_077548133.1 or WP_077548666.1 or WP_077549919.1.
- (S)-3-Hydroxyhexadecanoyl-CoA <-> H2O + Trans-Hexadec-2-enoyl-CoA in the cytosol. 3-hydroxyacyl-CoA dehydratase (3-hydroxyhexadecanoyl-CoA) (EC 4.2.1.74), encoded by WP_077547429.1 or WP_077548663.1 or WP_077548667.1 or WP_077549920.1.
- 2 Acetyl-CoA <-> Acetoacetyl-CoA + CoA in the cytosol. Acetyl-CoA C-acetyltransferase (EC 2.3.1.9), encoded by WP_052640538.1 or WP_077546554.1 or WP_077546974.1 or WP_077547526.1.
- Acetoacetyl-CoA + H+ + NADH <-> (S)-3-Hydroxybutanoyl-CoA + NAD+ in the cytosol. 3-hydroxyacyl-CoA dehydrogenase (acetoacetyl-CoA) (EC 1.1.1.35), encoded by WP_077547614.1 or WP_077549414.1.
- (S)-3-Hydroxybutanoyl-CoA + NAD+ -> Acetoacetyl-CoA + H+ + NADH in the cytosol. 3-hydroxyacyl-CoA dehydrogenase (acetoacetyl-CoA) (EC 1.1.1.35), encoded by WP_077545929.1 or WP_077546414.1 or WP_077546537.1.
- Acetyl-CoA + Butanoyl-CoA <-> 3-Oxohexanoyl-CoA + CoA in the cytosol. Acetyl-CoA C-acyltransferase (butanoyl-CoA) (r) (EC 2.3.1.9), encoded by WP_077547526.1.
- 3-Oxohexanoyl-CoA + H+ + NADH <-> (S)-3-Hydroxyhexanoyl-CoA + NAD+ in the cytosol. 3-hydroxyacyl-CoA dehydrogenase (3-oxohexanoyl-CoA) (EC 1.1.1.35), encoded by WP_077547614.1 or WP_077549414.1.
- (S)-3-Hydroxyhexanoyl-CoA + NAD+ -> 3-Oxohexanoyl-CoA + H+ + NADH in the cytosol. 3-hydroxyacyl-CoA dehydrogenase (3-oxohexanoyl-CoA) (EC 1.1.1.35), encoded by WP_077545929.1 or WP_077546414.1.
- Acetyl-CoA + Hexanoyl-CoA (n-C6:0CoA) <-> 3-Oxooctanoyl-CoA + CoA in the cytosol. Acetyl-CoA C-acyltransferase (hexanoyl-CoA) (r) (EC 2.3.1.9), encoded by WP_077547526.1.
- 3-Oxooctanoyl-CoA + H+ + NADH <-> (S)-3-Hydroxyoctanoyl-CoA + NAD+ in the cytosol. 3-hydroxyacyl-CoA dehydrogenase (3-oxooctanoyl-CoA) (EC 1.1.1.35), encoded by WP_077547614.1 or WP_077549414.1.
- (S)-3-Hydroxyoctanoyl-CoA + NAD+ -> 3-Oxooctanoyl-CoA + H+ + NADH in the cytosol. 3-hydroxyacyl-CoA dehydrogenase (3-oxooctanoyl-CoA) (EC 1.1.1.35), encoded by WP_077545929.1 or WP_077546414.1.
- Acetyl-CoA + Octanoyl-CoA (n-C8:0CoA) <-> 3-Oxodecanoyl-CoA + CoA in the cytosol. Acetyl-CoA C-acyltransferase (octanoyl-CoA) (r) (EC 2.3.1.9), encoded by WP_077547526.1.
- 3-Oxodecanoyl-CoA + H+ + NADH <-> (S)-3-Hydroxydecanoyl-CoA + NAD+ in the cytosol. 3-hydroxyacyl-CoA dehydrogenase (3-oxodecanoyl-CoA) (EC 1.1.1.35), encoded by WP_077547614.1 or WP_077549414.1.
- (S)-3-Hydroxydecanoyl-CoA <-> Trans-Dec-2-enoyl-CoA + H2O in the cytosol. 3-hydroxyacyl-CoA dehydratase (3-hydroxydecanoyl-CoA) (EC 4.2.1.74), encoded by WP_077547429.1 or WP_077548663.1 or WP_077548667.1 or WP_077549920.1.
- Decanoyl-CoA (n-C10:0CoA) + FAD <-> Trans-Dec-2-enoyl-CoA + FADH2 in the cytosol. Acyl-CoA dehydrogenase (decanoyl-CoA) (EC 1.3.99.3), encoded by WP_003501307.1 or WP_077547525.1 or WP_077548133.1 or WP_077548666.1 or WP_077549919.1.
- (S)-3-Hydroxydecanoyl-CoA + NAD+ -> 3-Oxodecanoyl-CoA + H+ + NADH in the cytosol. 3-hydroxyacyl-CoA dehydrogenase (3-oxodecanoyl-CoA) (EC 1.1.1.35), encoded by WP_077545929.1 or WP_077546414.1.
- 3-Oxododecanoyl-CoA + CoA -> Acetyl-CoA + Decanoyl-CoA (n-C10:0CoA) in the cytosol. Acetyl-CoA C-acyltransferase (decanoyl-CoA) (r) (EC 2.3.1.9), encoded by WP_077547526.1.
- Acetyl-CoA + Dodecanoyl-CoA (n-C12:0CoA) <-> 3-Oxotetradecanoyl-CoA + CoA in the cytosol. Acetyl-CoA C-acyltransferase (dodecanoyl-CoA) (r) (EC 2.3.1.9), encoded by WP_077547526.1.
- 3-Oxotetradecanoyl-CoA + H+ + NADH <-> (S)-3-Hydroxytetradecanoyl-CoA + NAD+ in the cytosol. 3-hydroxyacyl-CoA dehydrogenase (3-oxotetradecanoyl-CoA) (EC 1.1.1.35), encoded by WP_077547614.1 or WP_077549414.1.
- (S)-3-Hydroxytetradecanoyl-CoA + NAD+ -> 3-Oxotetradecanoyl-CoA + H+ + NADH in the cytosol. 3-hydroxyacyl-CoA dehydrogenase (3-oxotetradecanoyl-CoA) (EC 1.1.1.35), encoded by WP_077545929.1 or WP_077546414.1.
- Acetyl-CoA + Tetradecanoyl-CoA (n-C14:0CoA) <-> 3-Oxohexadecanoyl-CoA + CoA in the cytosol. Acetyl-CoA C-acyltransferase (tetradecanoyl-CoA) (r) (EC 2.3.1.9), encoded by WP_077547526.1.
- 3-Oxohexadecanoyl-CoA + H+ + NADH <-> (S)-3-Hydroxyhexadecanoyl-CoA + NAD+ in the cytosol. 3-hydroxyacyl-CoA dehydrogenase (3-oxohexadecanoyl-CoA) (EC 1.1.1.35), encoded by WP_077547614.1 or WP_077549414.1.
- (S)-3-Hydroxyhexadecanoyl-CoA + NAD+ -> 3-Oxohexadecanoyl-CoA + H+ + NADH in the cytosol. 3-hydroxyacyl-CoA dehydrogenase (3-oxohexadecanoyl-CoA) (EC 1.1.1.35), encoded by WP_077545929.1 or WP_077546414.1.
- 3-Oxooctadecanoyl-CoA + CoA <-> Acetyl-CoA + Palmitoyl-CoA (n-C16:0CoA) in the cytosol. Acetyl-CoA acyltransferase (hexadecanoyl-CoA), (r), encoded by WP_077547526.1.
- Acetyl-CoA + ATP + Bicarbonate -> ADP + H+ + Malonyl-CoA + Phosphate in the cytosol. Acetyl-CoA carboxylase (EC 6.4.1.2), encoded by WP_077547212.1 and WP_077547213.1 and WP_077548747.1 and WP_077549386.1.
- Acyl carrier protein + Malonyl-CoA <-> CoA + Malonyl-[acyl-carrier protein] in the cytosol. Malonyl-CoA-ACP transacylase (EC 2.3.1.86), encoded by WP_077547062.1 or (WP_029618457.1 and WP_077547062.1).
- Acetoacetyl-ACP + 14 H+ + 4 Malonyl-[acyl-carrier protein] + 10 NADPH -> 4 Acyl carrier protein + 4 CO2 + Dodecanoyl-ACP (n-C12:0ACP) + 5 H2O + 10 NADP+ in the cytosol. Fatty acid biosynthesis (n-C12:0), encoded by (WP_052638227.1 and WP_077547063.1 and WP_077547064.1 and WP_077548112.1) or (WP_052638227.1 and WP_077547063.1 and WP_077548112.1 and WP_077548457.1) or (WP_052641030.1 and WP_077547063.1 and WP_077547064.1 and WP_077548112.1) or (WP_052641030.1 and WP_077547063.1 and WP_077548112.1 and WP_077548457.1).
- Acyl carrier protein + Acetyl-CoA <-> Acetyl-ACP + CoA in the cytosol. Acetyl-CoA ACP transacylase (EC 2.3.1.86), encoded by WP_077546480.1 or WP_077547064.1 or WP_077547128.1 or WP_077548457.1 or (WP_029618457.1 and WP_077547128.1).
- Acetyl-ACP + H+ + Malonyl-[acyl-carrier protein] -> Acyl carrier protein + Acetoacetyl-ACP + CO2 in the cytosol. Beta-ketoacyl-ACP synthase (EC 2.3.1.86), encoded by WP_077546479.1 or WP_077546480.1 or WP_077547064.1 or WP_077547128.1 or WP_077548457.1.
- Acetoacetyl-ACP + 17 H+ + 5 Malonyl-[acyl-carrier protein] + 12 NADPH -> 5 Acyl carrier protein + 5 CO2 + 6 H2O + Myristoyl-ACP (n-C14:0ACP) + 12 NADP+ in the cytosol. Fatty acid biosynthesis (n-C14:0), encoded by (WP_052638227.1 and WP_077546479.1 and WP_077547604.1 and WP_077548112.1) or (WP_052638227.1 and WP_077547063.1 and WP_077547064.1 and WP_077548112.1) or (WP_052638227.1 and WP_077547063.1 and WP_077548112.1 and WP_077548457.1) or (WP_052641030.1 and WP_077547063.1 and WP_077547064.1 and WP_077548112.1) or (WP_052641030.1 and WP_077547063.1 and WP_077548112.1 and WP_077548457.1).
- Acetoacetyl-ACP + 16 H+ + 5 Malonyl-[acyl-carrier protein] + 11 NADPH -> 5 Acyl carrier protein + 5 CO2 + 6 H2O + 11 NADP+ + Cis-tetradec-7-enoyl-[acyl-carrier protein] (n-C14:1) in the cytosol. Fatty acid biosynthesis (n-C14:1), encoded by WP_052638227.1 and WP_052641030.1 and WP_077547063.1 and WP_077548112.1 and WP_077548457.1.
- Acetoacetyl-ACP + 20 H+ + 6 Malonyl-[acyl-carrier protein] + 14 NADPH -> 6 Acyl carrier protein + 6 CO2 + 7 H2O + 14 NADP+ + Palmitoyl-ACP (n-C16:0ACP) in the cytosol. Fatty acid biosynthesis (n-C16:0), encoded by (WP_052638227.1 and WP_077546479.1 and WP_077547604.1 and WP_077548112.1) or (WP_052638227.1 and WP_077547063.1 and WP_077547064.1 and WP_077548112.1) or (WP_052638227.1 and WP_077547063.1 and WP_077548112.1 and WP_077548457.1) or (WP_052641030.1 and WP_077547063.1 and WP_077547064.1 and WP_077548112.1) or (WP_052641030.1 and WP_077547063.1 and WP_077548112.1 and WP_077548457.1).
- Acetoacetyl-ACP + 19 H+ + 6 Malonyl-[acyl-carrier protein] + 13 NADPH -> 6 Acyl carrier protein + 6 CO2 + 7 H2O + Cis-hexadec-9-enoyl-[acyl-carrier protein] (n-C16:1) + 13 NADP+ in the cytosol. Fatty acid biosynthesis (n-C16:1), encoded by WP_052638227.1 and WP_052641030.1 and WP_077547063.1 and WP_077548112.1 and WP_077548457.1.
- Acetoacetyl-ACP + 22 H+ + 7 Malonyl-[acyl-carrier protein] + 15 NADPH -> 7 Acyl carrier protein + 7 CO2 + 8 H2O + 15 NADP+ + Cis-octadec-11-enoyl-[acyl-carrier protein] (n-C18:1) in the cytosol. Fatty acid biosynthesis (n-C18:1), encoded by (WP_052638227.1 and WP_077546479.1 and WP_077547604.1 and WP_077548112.1) or (WP_052638227.1 and WP_052641030.1 and WP_077547063.1 and WP_077547064.1 and WP_077548112.1 and WP_077548457.1).
- Dodecanoyl-ACP (n-C12:0ACP) + 2 H+ + Malonyl-[acyl-carrier protein] + NADPH -> (R)-3-Hydroxytetradecanoyl-[acyl-carrier protein] + Acyl carrier protein + CO2 + NADP+ in the cytosol. 3-hydroxy-myristoyl-ACP synthesis, encoded by (WP_077547063.1 and WP_077547064.1) or (WP_077547063.1 and WP_077548457.1).
- Acetyl-CoA + H+ + Malonyl-[acyl-carrier protein] -> Acetoacetyl-ACP + CO2 + CoA in the cytosol. Beta-ketoacyl-ACP synthase (2) (EC 2.3.1.180), encoded by WP_077547064.1 or WP_077547128.1.
- H+ + Malonyl-[acyl-carrier protein] -> Acetyl-ACP + CO2 in the cytosol. Malonyl-ACP decarboxylase (EC 4.1.1.87), encoded by WP_077546479.1 or WP_077547064.1 or WP_077547128.1 or WP_077548457.1.
- H2O + 0.02 CDPdiacylglycerol (E coli) -> CMP + 2 H+ + 0.02 Phosphatidate (E.coli) in the cytosol. CDP-Diacylglycerol pyrophostatase (Ecoli), no gene assigned.
- CTP + H+ + 0.02 Phosphatidate (E.coli) <-> Diphosphate + 0.02 CDPdiacylglycerol (E coli) in the cytosol. CDP-Diacylglycerol synthetase (Ecoli), encoded by WP_077547321.1.
- 3-Oxododecanoyl-CoA + H+ + NADH <-> (S)-3-Hydroxydodecanoyl-CoA + NAD+ in the cytosol. 3-hydroxyacyl-CoA dehydrogenase (3-oxododecanoyl-CoA) (EC 1.1.1.35), encoded by WP_077547614.1 or WP_077549414.1.
- (S)-3-Hydroxydodecanoyl-CoA + NAD+ -> 3-Oxododecanoyl-CoA + H+ + NADH in the cytosol. 3-hydroxyacyl-CoA dehydrogenase (3-oxododecanoyl-CoA) (EC 1.1.1.35), encoded by WP_077545929.1 or WP_077546414.1.
- 3-Oxooctadecanoyl-CoA + H+ + NADH <-> (S)-3-Hydroxyoctadecanoyl-CoA + NAD+ in the cytosol. 3-hydroxyacyl-CoA dehydrogenase (3-oxooctadecanoyl-CoA), peroxisomal (EC 1.1.1.35), encoded by WP_077547614.1 or WP_077549414.1.
- (S)-3-Hydroxyoctadecanoyl-CoA + NAD+ -> 3-Oxooctadecanoyl-CoA + H+ + NADH in the cytosol. 3-hydroxyacyl-CoA dehydrogenase (3-oxooctadecanoyl-CoA) (EC 1.1.1.35), encoded by WP_077546414.1.